A KEGG organism pathway
Organism: Psychrobacillus psychrodurans (Prokaryotes > Bacteria > Bacilli > Psychrobacillus)
Genes are placed on KEGG's reference pathway by orthology. The organism may not use every step.

## Reactions
- L-Asparagine => L-Aspartate. L-Asparagine + H2O <=> L-Aspartate + Ammonia (R00485, EC 3.5.1.1). Catalysed by L-asparaginase: ACQCPR_07685.
- 3-Cyano-L-alanine => gamma-Glutamyl-beta-cyanoalanine. 3-Cyano-L-alanine + L-Glutamate <=> gamma-Glutamyl-beta-cyanoalanine + H2O (R03970, EC 2.3.2.2). Catalysed by gamma-glutamyltranspeptidase / glutathione hydrolase: ggt (ACQCPR_18785).
- 3-Aminopropiononitrile => gamma-Glutamyl-beta-aminopropiononitrile. 3-Aminopropiononitrile + L-Glutamate <=> gamma-Glutamyl-beta-aminopropiononitrile + H2O (R03971, EC 2.3.2.2). Catalysed by gamma-glutamyltranspeptidase / glutathione hydrolase: ggt.
- Dhurrin => (S)-4-Hydroxymandelonitrile. Dhurrin + H2O <=> (S)-4-Hydroxymandelonitrile + beta-D-Glucose (R10035, EC 3.2.1.21). Catalysed by beta-glucosidase: ACQCPR_13750.
- Glycine <=> L-Serine. 5,10-Methylenetetrahydrofolate + Glycine + H2O <=> Tetrahydrofolate + L-Serine (R00945, EC 2.1.2.1). Catalysed by glycine hydroxymethyltransferase: glyA (ACQCPR_03500).
- Prunasin => Mandelonitrile. Prunasin + H2O <=> Mandelonitrile + D-Glucose (R02558, EC 3.2.1.21). Catalysed by beta-glucosidase: ACQCPR_13750.
- Amygdalin => Prunasin. Prunasin + D-Glucose <=> Amygdalin + H2O (R02985, EC 3.2.1.21). Catalysed by beta-glucosidase: ACQCPR_13750.
- Lotaustralin => (2R)-2-Hydroxy-2-methylbutanenitrile. Lotaustralin + H2O <=> (2R)-2-Hydroxy-2-methylbutanenitrile + beta-D-Glucose (R10039, EC 3.2.1.21). Catalysed by beta-glucosidase: ACQCPR_13750.
- Linamarin => Acetone cyanohydrin. Linamarin + H2O <=> Acetone cyanohydrin + beta-D-Glucose (R10040, EC 3.2.1.21). Catalysed by beta-glucosidase: ACQCPR_13750.

The pathway described above: Cyanoamino acid metabolism - Psychrobacillus psychrodurans
KEGG pathway ppsn00460
Class: Metabolism > Metabolism of other amino acids
